Organism: Acinetobacter nectaris CIP 110549. Proteins placed by automatic annotation (unreviewed entries).

Member: phosphatidylglycerol--prolipoprotein diacylglyceryl transferase (EC 2.5.1.145). Genes: lgt (P256_01226, V2TSD9)
  L-cysteinyl-[prolipoprotein] + a 1,2-diacyl-sn-glycero-3-phospho-(1'-sn-glycerol) = an S-1,2-diacyl-sn-glyceryl-L-cysteinyl-[prolipoprotein] + sn-glycerol 1-phosphate + H(+) [RHEA:56712]

Pathway: lipoprotein biosynthesis (diacylglyceryl transfer) (protein modification) in Acinetobacter nectaris CIP 110549.
